Gut microbiome atlas model msp_1207: Drug metabolism - other enzymes
Organism: unclassified Bacteroides (metagenomic species pangenome msp_1207)
12 reactions.
The model file names no subsystems; reactions are grouped by the subsystem or pathway that their identifiers have in BiGG, VMH, KEGG or MetaCyc, so a group may be only a fragment of its pathway.

reaction | equation | compartment | EC | gene rule | PMID
5'-deoxy-5-fluorocytidine aminohydrolase | NH3 + Doxifluridine -> H2O + H+ + 5'-Deoxy-5-fluorocytidine | cytosol | 3.5.4.5 | - | -
alpha-fluoro-beta-ureidopropionic acid amidohydrolase | H2O + 2 H+ + 2-Fluoro-3-ureidopropionic acid -> CO2 + NH3 + alpha-Fluoro-beta-alanine | cytosol | 3.5.1.6 | - | -
5-fluorouridine:phosphate alpha-D-ribosyltransferase | Ribose 1-phosphate + 5-FU <-> Phosphate + H+ + 5-Fluorouridine | cytosol | 2.4.2.3 | - | -
ATP:5-fluorouridine 5'-phosphotransferase | ATP + 5-Fluorouridine <-> ADP + 5-Fluorouridine monophosphate | cytosol | 2.7.1.48 | - | -
5-fluorouridine monophosphate:diphosphate | PRPP + 5-FU -> PPi + 5-Fluorouridine monophosphate | cytosol | 2.4.2.10 | - | -
ATP:5-fluorodeoxyuridine 5'-phosphotransferase | ATP + Floxuridine -> ADP + 5-Fluorodeoxyuridine monophosphate | cytosol | 2.7.1.21 | - | -
6-thioinosine 5'-monophosphate:diphosphate | PRPP + Mercaptopurine <-> PPi + 6-Thioinosine 5'-monophosphate | cytosol | 2.4.2.8 | - | -
6-thioinosine 5'-monophosphate:NAD+ oxidoreductase | H2O + NAD + 6-Thioinosine 5'-monophosphate <-> NADH + H+ + 6-Thioxanthine 5'-monophosphate | cytosol | 1.1.1.205 | - | -
6-methylthiopurine 5'-monophosphate ribonucleotide:diphosphate | PRPP + 6-Methylmercaptopurine -> PPi + 6-Methylthioinosine-5'-monophosphate | cytosol | 2.4.2.8 | - | -
6-thioguanosine monophosphate:diphosphate | PRPP + Thioguanine <-> PPi + 6-Thioguanosine monophosphate | cytosol | 2.4.2.8 | - | -
6-thioxanthine 5'-monophosphate:L-glutamine amido-ligase | PPi + AMP + L-Glutamate + H+ + 6-Thioguanosine monophosphate -> H2O + ATP + L-Glutamine + 6-Thioxanthine 5'-monophosphate | cytosol | 6.3.5.2 | - | -
SN38 glucuronide glucuronosohydrolase | H2O + SN-38G -> Glucuronate + SN-38 | cytosol | 3.2.1.31 | - | -